MapMan bin: misc (part 2 of 2)
Species: Eucalyptus grandis
Database: MapMan bin assignment (MapMan 3, Phytozome 201)
Identifier: 26
Child terms with annotated genes: misc > misc2 (61); misc > UDP glucosyl and glucoronyl transferases (473); misc > gluco-, galacto- and mannosidases (111); misc > beta 1,3 glucan hydrolases (43); misc > acyl transferases (4); misc > O-methyl transferases (53); misc > oxidases - copper, flavone etc (198); misc > nitrilases, *nitrile lyases, berberine bridge enzymes, reticuline oxidases, troponine reductases (111); misc > glutathione S transferases (117); misc > cytochrome P450 (534); misc > alcohol dehydrogenases (33); misc > peroxidases (85); misc > acid and other phosphatases (87); misc > oxygenases (4); misc > myrosinases-lectin-jacalin (126); misc > dynamin (27); misc > invertase/pectin methylesterase inhibitor family protein (38); misc > plastocyanin-like (57); misc > protease inhibitor/seed storage/lipid transfer protein (LTP) family protein (38); misc > short chain dehydrogenase/reductase (SDR) (110); misc > rhodanese (7); misc > GCN5-related N-acetyltransferase (31); misc > aminotransferases (2); misc > calcineurin-like phosphoesterase family protein (9); misc > GDSL-motif lipase (118); misc >  other Ferredoxins and Rieske domain (5); misc > zinc finger (2)

misc > cytochrome P450, continued:
EUGRSUZ_D02644, EUGRSUZ_E01262, EUGRSUZ_E01359, EUGRSUZ_E01361, EUGRSUZ_E01368, EUGRSUZ_E01400, EUGRSUZ_E01403, EUGRSUZ_E01672, EUGRSUZ_E02619, EUGRSUZ_E03684, EUGRSUZ_E03685, EUGRSUZ_E03811, EUGRSUZ_F00138, EUGRSUZ_F00149, EUGRSUZ_F00155, EUGRSUZ_F00173, EUGRSUZ_F00548, EUGRSUZ_F00794, EUGRSUZ_F00804, EUGRSUZ_F00880, EUGRSUZ_F00881, EUGRSUZ_F00898, EUGRSUZ_F01396, EUGRSUZ_F01487, EUGRSUZ_F01496,
EUGRSUZ_F01549, EUGRSUZ_F04243, EUGRSUZ_F04251, EUGRSUZ_F04403, EUGRSUZ_F04404, EUGRSUZ_G00058, EUGRSUZ_G00586, EUGRSUZ_G00588, EUGRSUZ_G00593, EUGRSUZ_G01855, EUGRSUZ_G03313, EUGRSUZ_G03314, EUGRSUZ_H01119, EUGRSUZ_H01122, EUGRSUZ_H01125, EUGRSUZ_H01127, EUGRSUZ_H01128, EUGRSUZ_H01130, EUGRSUZ_H01131, EUGRSUZ_H01134, EUGRSUZ_H01140, EUGRSUZ_H01143, EUGRSUZ_H01144, EUGRSUZ_H01145, EUGRSUZ_H01146,
EUGRSUZ_H01375, EUGRSUZ_H01954, EUGRSUZ_H02247, EUGRSUZ_H02251, EUGRSUZ_H02257, EUGRSUZ_H02456, EUGRSUZ_H03584, EUGRSUZ_H04845, EUGRSUZ_H04847, EUGRSUZ_H04849, EUGRSUZ_H04853, EUGRSUZ_H04854, EUGRSUZ_H04855, EUGRSUZ_H04857, EUGRSUZ_H04866, EUGRSUZ_H04869, EUGRSUZ_H04870, EUGRSUZ_H04908, EUGRSUZ_I00272, EUGRSUZ_I00334, EUGRSUZ_I00337, EUGRSUZ_I00750, EUGRSUZ_I00770, EUGRSUZ_I00772, EUGRSUZ_I00773,
EUGRSUZ_I00783, EUGRSUZ_I00797, EUGRSUZ_I01315, EUGRSUZ_I01317, EUGRSUZ_J01019, EUGRSUZ_J01500, EUGRSUZ_J01759, EUGRSUZ_K01015, EUGRSUZ_K01025, EUGRSUZ_K01305, EUGRSUZ_K01307, EUGRSUZ_K01819, EUGRSUZ_K01820, EUGRSUZ_K02376, EUGRSUZ_K02382, EUGRSUZ_K02387, EUGRSUZ_K02392, EUGRSUZ_K02921, EUGRSUZ_K03294, EUGRSUZ_K03297, EUGRSUZ_K03446, EUGRSUZ_L00958, EUGRSUZ_L00981, EUGRSUZ_L01095, EUGRSUZ_L01107,
EUGRSUZ_L01108, EUGRSUZ_L01127, EUGRSUZ_L01182, EUGRSUZ_L01185, EUGRSUZ_L01186, EUGRSUZ_L01189, EUGRSUZ_L01403, EUGRSUZ_L01541, EUGRSUZ_L01579, EUGRSUZ_L01624, EUGRSUZ_L01750, EUGRSUZ_L01779, EUGRSUZ_L01780, EUGRSUZ_L01790, EUGRSUZ_L01872, EUGRSUZ_L01974, EUGRSUZ_L02170, EUGRSUZ_L02217, EUGRSUZ_L02323, EUGRSUZ_L02324, EUGRSUZ_L02518, EUGRSUZ_L02519, EUGRSUZ_L02609, EUGRSUZ_L02729, EUGRSUZ_L03100,
EUGRSUZ_L03101, EUGRSUZ_L03130, EUGRSUZ_L03131, EUGRSUZ_L03212, EUGRSUZ_L03322, EUGRSUZ_L03454, EUGRSUZ_L03497, EUGRSUZ_L03511, EUGRSUZ_L03661, LOC104415368, LOC104415456, LOC104415577, LOC104415684, LOC104415825, LOC104415859, LOC104416425, LOC104416426, LOC104416433, LOC104416750, LOC104416879, LOC104416881, LOC104416886, LOC104416900, LOC104416919, LOC104417408,
LOC104417490, LOC104417541, LOC104417552, LOC104417561, LOC104417570, LOC104417581, LOC104417592, LOC104417598, LOC104417599, LOC104417609, LOC104417763, LOC104417816, LOC104417820, LOC104417826, LOC104417833, LOC104417835, LOC104417836, LOC104417840, LOC104417841, LOC104417845, LOC104417846, LOC104418207, LOC104418211, LOC104418286, LOC104418479,
LOC104418480, LOC104418489, LOC104418491, LOC104418788, LOC104418791, LOC104419143, LOC104419198, LOC104419678, LOC104419709, LOC104420177, LOC104420178, LOC104420179, LOC104420200, LOC104420348, LOC104420373, LOC104420423, LOC104420432, LOC104420602, LOC104420630, LOC104420933, LOC104420952, LOC104420964, LOC104421095, LOC104421363, LOC104421458,
LOC104421742, LOC104422041, LOC104422043, LOC104422045, LOC104422706, LOC104422732, LOC104423416, LOC104423475, LOC104423680, LOC104423682, LOC104423780, LOC104424425, LOC104424426, LOC104424916, LOC104425136, LOC104425221, LOC104425230, LOC104425244, LOC104425267, LOC104425477, LOC104425675, LOC104425704, LOC104425705, LOC104425777, LOC104425778,
LOC104425925, LOC104426333, LOC104426334, LOC104426606, LOC104426977, LOC104427151, LOC104427577, LOC104427648, LOC104427932, LOC104429026, LOC104429027, LOC104429298, LOC104429532, LOC104430061, LOC104430382, LOC104431256, LOC104431266, LOC104431453, LOC104431495, LOC104432235, LOC104432774, LOC104432776, LOC104433346, LOC104433361, LOC104433362,
LOC104433363, LOC104433364, LOC104433476, LOC104433477, LOC104433478, LOC104433479, LOC104433481, LOC104433484, LOC104433486, LOC104433683, LOC104433736, LOC104433764, LOC104433765, LOC104433881, LOC104433887, LOC104434001, LOC104434144, LOC104434149, LOC104434222, LOC104434223, LOC104434224, LOC104434237, LOC104434240, LOC104434242, LOC104434244,
LOC104434245, LOC104434317, LOC104434401, LOC104434403, LOC104434698, LOC104434699, LOC104434829, LOC104435136, LOC104435143, LOC104435389, LOC104435586, LOC104435613, LOC104435615, LOC104435671, LOC104435880, LOC104436075, LOC104436179, LOC104437054, LOC104437056, LOC104437292, LOC104437293, LOC104438259, LOC104438445, LOC104438829, LOC104438881,
LOC104439177, LOC104439206, LOC104440457, LOC104440722, LOC104440723, LOC104440724, LOC104440725, LOC104440726, LOC104440728, LOC104440729, LOC104440796, LOC104441274, LOC104441311, LOC104441338, LOC104441339, LOC104441343, LOC104441345, LOC104441388, LOC104441584, LOC104441586, LOC104441612, LOC104441741, LOC104441795, LOC104441798, LOC104441830,
LOC104441833, LOC104441834, LOC104441835, LOC104441865, LOC104441868, LOC104442000, LOC104442292, LOC104442510, LOC104442865, LOC104443156, LOC104443189, LOC104443254, LOC104443255, LOC104443256, LOC104443335, LOC104443723, LOC104443731, LOC104443755, LOC104443779, LOC104443790, LOC104444260, LOC104444312, LOC104444313, LOC104444333, LOC104444335,
LOC104444484, LOC104444492, LOC104444798, LOC104444963, LOC104445506, LOC104445508, LOC104445513, LOC104445559, LOC104445560, LOC104445562, LOC104445566, LOC104445574, LOC104445584, LOC104446098, LOC104446268, LOC104446272, LOC104447352, LOC104447438, LOC104447443, LOC104447509, LOC104447700, LOC104447832, LOC104447833, LOC104447834, LOC104447836,
LOC104447837, LOC104447841, LOC104447842, LOC104447843, LOC104447844, LOC104447845, LOC104447846, LOC104447847, LOC104447857, LOC104447861, LOC104448076, LOC104448077, LOC104448618, LOC104448621, LOC104448622, LOC104448623, LOC104448624, LOC104448625, LOC104448629, LOC104448666, LOC104448693, LOC104448694, LOC104448695, LOC104448738, LOC104448740,
LOC104448742, LOC104448779, LOC104449136, LOC104449137, LOC104449140, LOC104449369, LOC104449370, LOC104449422, LOC104449425, LOC104449554, LOC104450761, LOC104450981, LOC104450982, LOC104451058, LOC104451124, LOC104451346, LOC104451355, LOC104451597, LOC104451598, LOC104451604, LOC104451629, LOC104451631, LOC104451633, LOC104451636, LOC104451778,
LOC104451784, LOC104451878, LOC104451879, LOC104451880, LOC104451881, LOC104452326, LOC104452449, LOC104452711, LOC104452714, LOC104452716, LOC104452718, LOC104453126, LOC104453919, LOC104454106, LOC104454392, LOC104454510, LOC104454596, LOC104454597, LOC104454599, LOC104454603, LOC104454604, LOC104455007, LOC104455537, LOC104455538, LOC104455959,
LOC104456233, LOC104456514, LOC104456517, LOC104456519, LOC104456765, LOC104456770, LOC104456774, LOC104456777, LOC104456779, LOC104457239, LOC104457240, LOC104457241, LOC104457244, LOC104457247, LOC104457272, LOC104457366, LOC104457368, LOC108955357, LOC108956873, LOC108959196, LOC108960904, LOC120286558, LOC120292619, LOC120294162, XM_030622757.1,
XM_030629528.1, XM_030629537.1, XM_030632951.1, XM_030637115.1, XM_030641330.1, XM_030645044.1, XM_030645900.1, XM_030647191.1, XM_030649628.1

misc > alcohol dehydrogenases (33):
LOC104425887, EUGRSUZ_F01721, EUGRSUZ_F01728, LOC104424264, LOC104415881, XM_030639001.1, XM_030642736.1, EUGRSUZ_E01063, LOC104424852, LOC104415880, LOC104444116, LOC104452465, LOC104424265, LOC104448899, LOC104416169, LOC104425885, LOC104420162, LOC104424850, LOC104425209, EUGRSUZ_G03352, LOC104449633, EUGRSUZ_L03272, EUGRSUZ_B03702, EUGRSUZ_L03512, LOC104424382,
LOC104426954, EUGRSUZ_K00921, LOC104424851, EUGRSUZ_L03275, LOC104415882, LOC104417979, LOC104444115, LOC104416186

misc > peroxidases (85):
- EUGRSUZ_A00295
- EUGRSUZ_A00296
- EUGRSUZ_A00297
- EUGRSUZ_A00298
- EUGRSUZ_A00299
- EUGRSUZ_A02146
- EUGRSUZ_A02148
- EUGRSUZ_C04029
- EUGRSUZ_E04120
- EUGRSUZ_E04121
- EUGRSUZ_H00891
- EUGRSUZ_H03668
- EUGRSUZ_H03669
- EUGRSUZ_I02714
- EUGRSUZ_J01615
- EUGRSUZ_J01617
- EUGRSUZ_J01619
- EUGRSUZ_J02563
- EUGRSUZ_K00809
- EUGRSUZ_L01603
- EUGRSUZ_L02417
- EUGRSUZ_L02740
- LOC104414957 (peroxidase 24)
- LOC104414959 (uncharacterized LOC104414959)
- LOC104415135 (peroxidase 5)
- LOC104415138 (peroxidase 5)
- LOC104416343 (peroxidase 5)
- LOC104417555 (peroxidase 40)
- LOC104418762 (peroxidase 10)
- LOC104419691 (peroxidase 41)
- LOC104419915 (peroxidase N1)
- LOC104420258 (probable peroxidase 61)
- LOC104421312 (peroxidase 60)
- LOC104422178 (peroxidase 5)
- LOC104422181 (peroxidase 5)
- LOC104422182 (peroxidase 5)
- LOC104422587 (peroxidase 63)
- LOC104422800 (peroxidase 64)
- LOC104424769 (peroxidase 27)
- LOC104428966 (peroxidase 5)
- LOC104430645 (peroxidase 5)
- LOC104430693 (peroxidase N1)
- LOC104433965 (peroxidase 60)
- LOC104433966 (peroxidase 60)
- LOC104434724 (uncharacterized LOC104434724)
- LOC104437178 (peroxidase 5)
- LOC104437328 (peroxidase 16)
- LOC104437647 (peroxidase 27)
- LOC104437651 (peroxidase 27)
- LOC104437652 (peroxidase 27)
- LOC104441129 (peroxidase 57)
- LOC104443372 (peroxidase 57)
- LOC104445533 (peroxidase 27)
- LOC104445538 (peroxidase 27)
- LOC104445709 (peroxidase 42)
- LOC104445924 (peroxidase A2)
- LOC104445934 (peroxidase A2)
- LOC104445945 (peroxidase A2)
- LOC104445956 (peroxidase A2)
- LOC104447557 (peroxidase 29)
- LOC104449271 (peroxidase 66)
- LOC104450403 (peroxidase 7)
- LOC104450794 (probable peroxidase 61)
- LOC104450831 (peroxidase 12)
- LOC104450840 (probable peroxidase 61)
- LOC104450881 (peroxidase 43)
- LOC104451628 (putative Peroxidase 48)
- LOC104451732 (probable peroxidase 61)
- LOC104452022 (putative Peroxidase 48)
- LOC104452760 (peroxidase 43)
- LOC104453315 (peroxidase 11)
- LOC104453595 (peroxidase 70-like)
- LOC104453856 (peroxidase 11)
- LOC104456607 (peroxidase 5)
- LOC104456608 (peroxidase 5)
- LOC104456609 (peroxidase 5)
- LOC104456838 (peroxidase 3)
- LOC108956804 (peroxidase 43)
- XM_030623731.1
- XM_030625925.1
- XM_030636461.1
- XM_030644535.1
- XM_030644752.1
- XM_030652880.1
- XM_030654107.1

misc > acid and other phosphatases (87):
EUGRSUZ_F00882, XM_030636784.1, EUGRSUZ_E02858, LOC104414437, EUGRSUZ_J02928, LOC104450566, LOC104438191, EUGRSUZ_F00806, LOC104433398, LOC104432831, EUGRSUZ_H04641, LOC104433160, LOC104419256, EUGRSUZ_J02927, XM_030654706.1, LOC104436547, XM_030652678.1, LOC104435405, LOC104421906, EUGRSUZ_F00774, LOC104432784, LOC104421939, EUGRSUZ_B02787, LOC104449954, LOC104456369,
LOC104420550, LOC104448248, LOC104446978, LOC104414338, LOC104428887, LOC104423067, LOC104453635, EUGRSUZ_F00777, EUGRSUZ_K02729, LOC104422951, EUGRSUZ_A01516, LOC104422122, EUGRSUZ_J02929, XM_030638832.1, LOC104438162, EUGRSUZ_J01197, LOC104438196, LOC104421881, LOC104418865, LOC104444803, LOC104432823, EUGRSUZ_A00789, LOC104424482, LOC120285876, EUGRSUZ_H03331,
LOC104422121, LOC104433011, LOC104444620, LOC104436291, LOC104436240, EUGRSUZ_B02927, LOC104432800, EUGRSUZ_L02726, LOC104454365, LOC104421182, LOC104437327, XM_030655366.1, LOC104414821, XM_030629074.1, EUGRSUZ_B00840, LOC104423066, XM_030637572.1, LOC104445067, LOC104418861, LOC104443563, LOC104429834, LOC104449929, LOC104455913, LOC104444615, LOC104449600,
EUGRSUZ_E02856, EUGRSUZ_L01671, LOC104430914, LOC104438173, LOC104414698, EUGRSUZ_J01196, LOC104444599, LOC104445068, LOC104414327, LOC104423573, LOC104449955, LOC104426542

misc > oxygenases (4):
LOC104430235, LOC104425827, LOC104433166, LOC104422754

misc > myrosinases-lectin-jacalin (126):
LOC104449400 LOC104416550 EUGRSUZ_A01936 EUGRSUZ_L02889 LOC104422938 EUGRSUZ_K03093 EUGRSUZ_L02904 EUGRSUZ_E01885 EUGRSUZ_L01525 LOC104419700 EUGRSUZ_L00712 EUGRSUZ_D00453 EUGRSUZ_I02543 EUGRSUZ_G01510 LOC104430169 LOC104422959 EUGRSUZ_K03069 LOC104414098 LOC104416947 EUGRSUZ_H01495 LOC104419546 LOC104416944 LOC104452527 LOC104415095 LOC104452535
EUGRSUZ_H01502 EUGRSUZ_G02977 LOC104452523 EUGRSUZ_L02124 EUGRSUZ_J02783 LOC104429694 LOC104452525 LOC104424014 LOC104457009 EUGRSUZ_K03098 EUGRSUZ_K03091 EUGRSUZ_K03227 LOC104452533 EUGRSUZ_K03097 LOC104424120 LOC104426399 EUGRSUZ_J02622 LOC104446486 LOC104437013 EUGRSUZ_H01496 LOC104448791 EUGRSUZ_K03082 EUGRSUZ_D00462 LOC104454358 EUGRSUZ_H01505
LOC104424097 LOC104426448 LOC104425283 EUGRSUZ_E01891 LOC104424111 EUGRSUZ_L02638 LOC104453182 LOC104418404 LOC104418518 LOC104457014 EUGRSUZ_E01960 LOC104449404 EUGRSUZ_K03083 EUGRSUZ_G01010 LOC104449940 LOC104455177 EUGRSUZ_D00455 LOC104442589 EUGRSUZ_I02524 EUGRSUZ_D00446 EUGRSUZ_D00456 EUGRSUZ_K03103 LOC104445534 LOC104416038 LOC104426436
LOC104455166 LOC104427871 LOC104440879 LOC104454826 LOC104416951 EUGRSUZ_D00438 EUGRSUZ_E01883 LOC104444602 EUGRSUZ_H01504 EUGRSUZ_I02529 LOC104424015 LOC108955661 EUGRSUZ_I00850 LOC104448540 LOC104448538 EUGRSUZ_J02719 LOC104447603 LOC104426446 EUGRSUZ_D00451 LOC104425371 LOC104416949 EUGRSUZ_F01236 EUGRSUZ_L03470 EUGRSUZ_G01002 XM_030636447.1
LOC104453202 EUGRSUZ_I02556 EUGRSUZ_K03090 LOC104416546 LOC104448536 EUGRSUZ_D00447 EUGRSUZ_K03099 LOC104451657 LOC104451911 EUGRSUZ_I02531 EUGRSUZ_E01962 EUGRSUZ_D00436 LOC104457389 EUGRSUZ_E03712 LOC104426437 LOC104426438 LOC104416946 LOC104434367 LOC104424121 EUGRSUZ_I00644 LOC104422937 EUGRSUZ_D00464 EUGRSUZ_D00454 EUGRSUZ_K03075 LOC104436743
LOC104440880

misc > dynamin (27):
- EUGRSUZ_B01394
- EUGRSUZ_B01395
- EUGRSUZ_B01397
- EUGRSUZ_B01400
- EUGRSUZ_B01401
- EUGRSUZ_B01633
- EUGRSUZ_D01332
- EUGRSUZ_D01333
- EUGRSUZ_E00873
- EUGRSUZ_L01450
- EUGRSUZ_L01452
- EUGRSUZ_L01453
- EUGRSUZ_L02484
- LOC104419877 (dynamin-related protein 3A)
- LOC104419932 (dynamin-like protein ARC5)
- LOC104426740 (dynamin-related protein 4C)
- LOC104426759 (dynamin-related protein 4C)
- LOC104429592 (dynamin-related protein 4C)
- LOC104434786 (dynamin-related protein 4C)
- LOC104434789 (dynamin-related protein 4C)
- LOC104434791 (dynamin-related protein 4C)
- LOC104434878 (dynamin-related protein 4C)
- LOC104442920 (dynamin-related protein 4C)
- LOC104443361 (dynamin-related protein 5A)
- LOC104452468 (dynamin-2A)
- XM_030624122.1
- XM_030646378.1

misc > invertase/pectin methylesterase inhibitor family protein (38):
EUGRSUZ_E00366, EUGRSUZ_L01654, EUGRSUZ_L02459, EUGRSUZ_L02838, EUGRSUZ_L02839, EUGRSUZ_L02840, LOC104414163, LOC104415249, LOC104416387, LOC104417557, LOC104424340, LOC104426781, LOC104431150, LOC104433227, LOC104434085, LOC104434087, LOC104436377, LOC104438005, LOC104441190, LOC104441330, LOC104441874, LOC104441876, LOC104442255, LOC104442861, LOC104442862,
LOC104442863, LOC104442864, LOC104443718, LOC104443719, LOC104443720, LOC104444402, LOC104444403, LOC104445947, LOC104449588, LOC104453686, LOC104456757, LOC120293678, XM_030644240.1

misc > plastocyanin-like (57):
EUGRSUZ_C01313 EUGRSUZ_C01445 EUGRSUZ_C01446 EUGRSUZ_C01472 EUGRSUZ_C01491 EUGRSUZ_C01506 EUGRSUZ_C04239 EUGRSUZ_C04250 EUGRSUZ_C04254 EUGRSUZ_L01305 EUGRSUZ_L02919 EUGRSUZ_L03012 EUGRSUZ_L03107 LOC104414168 LOC104414857 LOC104416327 LOC104418962 LOC104419147 LOC104419403 LOC104419404 LOC104423913 LOC104424312 LOC104424929 LOC104427774 LOC104429410
LOC104429412 LOC104430412 LOC104430573 LOC104433896 LOC104436862 LOC104436904 LOC104436905 LOC104438561 LOC104438566 LOC104438729 LOC104439242 LOC104439761 LOC104439896 LOC104440497 LOC104440501 LOC104440504 LOC104441365 LOC104441455 LOC104442225 LOC104443107 LOC104444096 LOC104445982 LOC104448466 LOC104450217 LOC104450631
LOC104450887 LOC104451894 LOC104452025 LOC104452072 LOC108958135 LOC108958369 XM_030649059.1

misc > protease inhibitor/seed storage/lipid transfer protein (LTP) family protein (38):
EUGRSUZ_L01908, LOC104436828, LOC104419921, LOC104449669, LOC104456847, XM_030645063.1, LOC104430815, LOC104442265, LOC104432994, LOC104433790, EUGRSUZ_G02057, EUGRSUZ_G02050, LOC108959234, LOC104428880, LOC104434404, LOC104455946, LOC104414781, LOC104456277, LOC104441892, LOC104433791, LOC104454347, LOC104426649, LOC104430965, LOC104427337, EUGRSUZ_L02686,
LOC104426648, LOC104454344, LOC104443705, LOC104419085, LOC104421401, LOC104433928, LOC104424219, LOC104441896, EUGRSUZ_C04056, LOC104443701, EUGRSUZ_L02553, EUGRSUZ_L03097, LOC104426420

misc > short chain dehydrogenase/reductase (SDR) (110):
EUGRSUZ_A02089, EUGRSUZ_B00090, EUGRSUZ_B00414, EUGRSUZ_B00415, EUGRSUZ_B00420, EUGRSUZ_B00421, EUGRSUZ_C03993, EUGRSUZ_D01880, EUGRSUZ_E01029, EUGRSUZ_F04171, EUGRSUZ_H04704, EUGRSUZ_H04705, EUGRSUZ_H04707, EUGRSUZ_H04708, EUGRSUZ_H04715, EUGRSUZ_I00352, EUGRSUZ_I00354, EUGRSUZ_I00355, EUGRSUZ_K01492, EUGRSUZ_K01561, EUGRSUZ_K01562, EUGRSUZ_K02600, EUGRSUZ_K02923, EUGRSUZ_L01033, EUGRSUZ_L01276,
EUGRSUZ_L02135, EUGRSUZ_L02742, LOC104414039, LOC104415117, LOC104415707, LOC104415732, LOC104415734, LOC104415737, LOC104416142, LOC104416667, LOC104417766, LOC104417769, LOC104418216, LOC104419004, LOC104419023, LOC104419128, LOC104420027, LOC104420028, LOC104420208, LOC104420873, LOC104421402, LOC104425087, LOC104425252, LOC104425253, LOC104425255,
LOC104425321, LOC104425324, LOC104425325, LOC104425423, LOC104425953, LOC104425956, LOC104426137, LOC104426717, LOC104426848, LOC104427402, LOC104427464, LOC104427468, LOC104427794, LOC104433644, LOC104434163, LOC104434321, LOC104436593, LOC104438367, LOC104438369, LOC104438621, LOC104440575, LOC104440625, LOC104441228, LOC104441310, LOC104441350,
LOC104441737, LOC104441740, LOC104441776, LOC104442072, LOC104442073, LOC104442074, LOC104442075, LOC104442076, LOC104442078, LOC104442079, LOC104442080, LOC104442081, LOC104442820, LOC104443208, LOC104444166, LOC104445655, LOC104447298, LOC104447308, LOC104447317, LOC104448534, LOC104448960, LOC104450809, LOC104450811, LOC104451030, LOC104454061,
LOC104455566, LOC104457034, LOC104457266, LOC108959238, XM_030636651.1, XM_030643705.1, XM_030643974.1, XM_030650426.1, XM_030651325.1, XM_030652856.1

misc > rhodanese (7):
- EUGRSUZ_K01824
- LOC104414681 (rhodanese-like domain-containing protein 6)
- LOC104421460 (rhodanese-like/PpiC domain-containing protein 12, chloroplastic)
- LOC104425913 (rhodanese-like domain-containing protein 4A, chloroplastic)
- LOC104426375 (rhodanese-like domain-containing protein 10)
- LOC104454473 (rhodanese-like domain-containing protein 7)
- XM_030624528.1

misc > GCN5-related N-acetyltransferase (31):
- LOC104432661 (biogenesis of lysosome-related organelles complex 1 subunit 1)
- EUGRSUZ_B01057
- LOC104456376 (N-alpha-acetyltransferase 40)
- LOC104449829 (uncharacterized LOC104449829)
- LOC104432628 (probable N-acetyltransferase HLS1-like)
- LOC104435581 (serotonin N-acetyltransferase 2, chloroplastic)
- LOC104414787 (uncharacterized N-acetyltransferase p20)
- LOC104414782 (uncharacterized N-acetyltransferase p20)
- LOC104425642 (glucosamine 6-phosphate N-acetyltransferase)
- EUGRSUZ_H04873
- LOC104418436 (probable amino-acid acetyltransferase NAGS1, chloroplastic)
- LOC104432912 (uncharacterized LOC104432912)
- LOC104424271 (histone acetyltransferase MCC1)
- LOC104454216 (uncharacterized LOC104454216)
- LOC104415471 (uncharacterized N-acetyltransferase YoaA)
- LOC104434132 (biogenesis of lysosome-related organelles complex 1 subunit 1)
- LOC104414784 (uncharacterized N-acetyltransferase p20)
- LOC104437074 (N-alpha-acetyltransferase 50)
- LOC104454485 (uncharacterized LOC104454485)
- LOC104418666 (probable N-acetyltransferase HLS1)
- LOC104453523 (N-alpha-acetyltransferase MAK3)
- LOC104436722 (uncharacterized LOC104436722)
- LOC104450627 (probable N-acetyltransferase HLS1)
- LOC104436420 (uncharacterized LOC104436420)
- LOC104444532 (uncharacterized LOC104444532)
- LOC104417346 (uncharacterized N-acetyltransferase p20)
- EUGRSUZ_F03530
- EUGRSUZ_B01669
- LOC104434129 (biogenesis of lysosome-related organelles complex 1 subunit 1)
- LOC104421428 (uncharacterized LOC104421428)
- LOC104425125 (histone acetyltransferase TAP1)

misc > aminotransferases (2):
EUGRSUZ_B02001, LOC104437761

misc > calcineurin-like phosphoesterase family protein (9):
EUGRSUZ_G00164 EUGRSUZ_K02462 LOC104419541 LOC104425968 LOC104427132 LOC104433212 LOC104434116 LOC104449383 XM_030646019.1

misc > GDSL-motif lipase (118):
- LOC104433142 (GDSL esterase/lipase CPRD49)
- LOC104434978 (GDSL esterase/lipase At2g04570)
- LOC104419519 (GDSL esterase/lipase 3)
- LOC104419455 (GDSL esterase/lipase 7)
- LOC104425656 (GDSL esterase/lipase At5g03610)
- EUGRSUZ_I00821
- LOC104449537 (GDSL esterase/lipase At1g29670)
- LOC104444990 (GDSL esterase/lipase At1g28570)
- LOC104442583 (GDSL esterase/lipase At1g29670)
- LOC104453545 (acetylajmalan esterase)
- LOC104419511 (GDSL esterase/lipase 1)
- EUGRSUZ_B03274
- LOC104419517 (GDSL esterase/lipase 1)
- LOC104428922 (GDSL esterase/lipase 5)
- XM_030640409.1
- LOC104430117 (GDSL esterase/lipase At5g45910)
- LOC104438742 (GDSL esterase/lipase At1g29660)
- LOC104432556 (GDSL esterase/lipase LTL1)
- LOC104440967 (GDSL esterase/lipase At5g45960)
- EUGRSUZ_F00745
- LOC104433493 (GDSL esterase/lipase At3g26430)
- LOC104452124 (GDSL esterase/lipase At4g26790)
- LOC104426863 (GDSL esterase/lipase At4g28780)
- XM_030628754.1
- LOC104428926 (GDSL esterase/lipase 5)
- LOC104434024 (GDSL esterase/lipase At5g22810)
- EUGRSUZ_L00816
- LOC104422788 (GDSL esterase/lipase EXL3)
- EUGRSUZ_L00833
- LOC104448855 (GDSL esterase/lipase EXL3)
- XM_030636877.1
- XM_030631681.1
- LOC104417172 (GDSL esterase/lipase At3g48460)
- LOC104456564 (GDSL esterase/lipase At4g28780)
- XM_030647405.1
- LOC104438741 (GDSL esterase/lipase At5g45670)
- LOC104417276 (GDSL esterase/lipase At3g62280)
- LOC104415953 (GDSL esterase/lipase At5g08460)
- EUGRSUZ_L00836
- LOC104419512 (GDSL esterase/lipase 5)
- LOC104419262 (GDSL esterase/lipase At3g27950)
- LOC104440921 (GDSL esterase/lipase At5g45910)
- LOC104442627 (GDSL esterase/lipase At5g45910)
- LOC104435940 (GDSL esterase/lipase At5g45670)
- LOC104416358 (GDSL esterase/lipase EXL3)
- EUGRSUZ_I02141
- XM_030643643.1
- LOC104427607 (GDSL esterase/lipase At5g03610)
- LOC104440963 (GDSL esterase/lipase At5g45950)
- EUGRSUZ_L03168
- XM_030648938.1
- LOC104444988 (GDSL esterase/lipase At1g28570)
- LOC104423899 (GDSL esterase/lipase At5g14450)
- LOC104422787 (GDSL esterase/lipase EXL3)
- EUGRSUZ_L03587
- LOC104420704 (GDSL esterase/lipase 7)
- EUGRSUZ_I01727
- LOC104416359 (GDSL esterase/lipase At5g42170)
- LOC104435617 (GDSL esterase/lipase At3g26430)
- EUGRSUZ_L02678
- LOC104419637 (GDSL esterase/lipase EXL3)
- EUGRSUZ_H02485
- EUGRSUZ_L00817
- EUGRSUZ_I01728
- EUGRSUZ_H04205
- LOC104445246 (GDSL esterase/lipase At5g45670)
- LOC104415531 (GDSL esterase/lipase At1g54790)
- LOC104420585 (GDSL esterase/lipase At5g37690)
- LOC104448219 (GDSL esterase/lipase At5g55050)
- LOC104433143 (GDSL esterase/lipase CPRD49)
- LOC104433491 (GDSL esterase/lipase At3g26430)
- LOC104423991 (GDSL esterase/lipase EXL3)
- LOC104455912 (GDSL esterase/lipase At5g03610)
- EUGRSUZ_G00524
- LOC104442582 (GDSL esterase/lipase At5g45670)
- LOC104446173 (GDSL esterase/lipase 7)
- LOC104440919 (GDSL esterase/lipase At5g45910)
- LOC104443091 (GDSL esterase/lipase At5g41890)
- LOC104426842 (GDSL esterase/lipase At1g09390)
- LOC104452280 (GDSL esterase/lipase At1g71250)
- EUGRSUZ_I02143
- LOC104419514 (GDSL esterase/lipase 1)
- EUGRSUZ_L03568
- XM_030644564.1
- LOC104455092 (GDSL esterase/lipase At5g45910)
- LOC104420725 (GDSL esterase/lipase 5)
- LOC104428921 (GDSL esterase/lipase 5)
- LOC104454103 (GDSL esterase/lipase At5g03610)
- LOC104426843 (GDSL esterase/lipase At1g09390)
- EUGRSUZ_J02640
- LOC104420702 (GDSL esterase/lipase 7)
- LOC104434123 (GDSL esterase/lipase At2g30310)
- LOC104419510 (uncharacterized LOC104419510)
- EUGRSUZ_I02285
- LOC104440918 (GDSL esterase/lipase At5g45910)
- LOC104415607 (acetylajmalan esterase)
- LOC104420778 (GDSL esterase/lipase At5g55050)
- LOC104436383 (GDSL esterase/lipase 1)
- XM_030649967.1
- XM_030625538.1
- EUGRSUZ_H03206
- LOC104419513 (GDSL esterase/lipase 4)
- LOC104454727 (GDSL esterase/lipase At4g26790)
- LOC104417005 (GDSL esterase/lipase At5g14450)
- EUGRSUZ_I02286
- EUGRSUZ_I02325
- EUGRSUZ_G00835
- LOC104420703 (GDSL esterase/lipase 7)
- LOC104440965 (GDSL esterase/lipase At5g45960)
- LOC104419516 (GDSL esterase/lipase 5)
- LOC104430118 (GDSL esterase/lipase At5g45910)
- XM_030642902.1
- EUGRSUZ_G00419
- EUGRSUZ_D02341
- EUGRSUZ_C00135
- LOC104440917 (GDSL esterase/lipase At5g45910)
- LOC104450187 (GDSL esterase/lipase At5g45960)
- LOC104433144 (GDSL esterase/lipase CPRD49)

misc >  other Ferredoxins and Rieske domain (5):
LOC104422319, LOC104436387, EUGRSUZ_J01820, EUGRSUZ_J01823, LOC104443562

misc > zinc finger (2):
LOC104419601, LOC104422824
